A KEGG organism pathway
Organism: Candidatus Hydrogenisulfobacillus filiaventi (Prokaryotes > Bacteria > Clostridia > Hydrogenisulfobacillus)
Genes are placed on KEGG's reference pathway by orthology. The organism may not use every step.

## Reaction sequence 1 (genes listed for only part of it)
1. Phosphoenolpyruvate => (2R)-O-Phospho-3-sulfolactate. (2R)-O-Phospho-3-sulfolactate <=> Sulfite + Phosphoenolpyruvate (R07476, EC 4.4.1.19). Catalysed by phosphosulfolactate synthase: xecG (R50_1629).
2. (2R)-O-Phospho-3-sulfolactate => (2R)-3-Sulfolactate. (2R)-O-Phospho-3-sulfolactate + H2O <=> (2R)-3-Sulfolactate + Orthophosphate (R05789, EC 3.1.3.71). Catalysed by 2-phosphosulfolactate phosphatase: comB (R50_1628).
3. (2R)-3-Sulfolactate => 3-Sulfopyruvate. (2R)-3-Sulfolactate + NAD+ <=> 3-Sulfopyruvate + NADH + H+ (R07136, EC 1.1.1.37). Catalysed by malate dehydrogenase: mdh (R50_0848).
4. 3-Sulfopyruvate => Sulfoacetaldehyde. Reaction R05774. No gene is listed for this step.
5. Sulfoacetaldehyde => Coenzyme M. Reaction R09153. No gene is listed for this step.

## Further reactions
- Glycine => L-Serine. 5,10-Methylenetetrahydrofolate + Glycine + H2O <=> Tetrahydrofolate + L-Serine (R00945, EC 2.1.2.1). Catalysed by glycine hydroxymethyltransferase: glyA (R50_1415).
- 2-Phospho-D-glycerate <=> Phosphoenolpyruvate. 2-Phospho-D-glycerate <=> Phosphoenolpyruvate + H2O (R00658, EC 4.2.1.11). Catalysed by enolase 1/2/3: eno (R50_2220).
- Phosphoenolpyruvate => Oxaloacetate. Orthophosphate + Oxaloacetate <=> H2O + Phosphoenolpyruvate + CO2 (R00345, EC 4.1.1.31). Catalysed by phosphoenolpyruvate carboxylase: R50_1538.
- Oxaloacetate => (S)-Malate. (S)-Malate + NAD+ <=> Oxaloacetate + NADH + H+ (R00342, EC 1.1.1.37). Catalysed by malate dehydrogenase: mdh.
- Acetate <=> Acetyl phosphate. ATP + Acetate <=> ADP + Acetyl phosphate (R00315, EC 2.7.2.1). Catalysed by acetate kinase: ackA (R50_2476).
- Acetyl phosphate <=> Acetyl-CoA. Acetyl-CoA + Orthophosphate <=> CoA + Acetyl phosphate (R00230, EC 2.3.1.8). Catalysed by phosphate acetyltransferase: ptb (R50_2475).
- Acetate <=> Acetyl-CoA. ATP + Acetate + CoA <=> AMP + Diphosphate + Acetyl-CoA (R00235, EC 6.2.1.1). Catalysed by acetyl-CoA synthetase: acs (R50_0085), R50_2648.
- Glycerone phosphate <=> D-Fructose 1,6-bisphosphate. D-Fructose 1,6-bisphosphate <=> Glycerone phosphate + D-Glyceraldehyde 3-phosphate (R01068, EC 4.1.2.13). Catalysed by fructose-bisphosphate aldolase, class II: fba (R50_1599); fructose-bisphosphate aldolase, class I: fba (R50_1401).
- D-Fructose 1,6-bisphosphate => D-Fructose 6-phosphate. D-Fructose 1,6-bisphosphate + H2O <=> D-Fructose 6-phosphate + Orthophosphate (R00762, EC 3.1.3.11). Catalysed by fructose-1,6-bisphosphatase II: glpX (R50_0617).
- 3-Phospho-D-glycerate => 3-Phosphonooxypyruvate. 3-Phospho-D-glycerate + NAD+ <=> 3-Phosphonooxypyruvate + NADH + H+ (R01513, EC 1.1.1.95). Catalysed by D-3-phosphoglycerate dehydrogenase / 2-oxoglutarate reductase: R50_0472.
- CO2 <=> CO. CO + H2O + 2 Oxidized ferredoxin <=> CO2 + 2 Reduced ferredoxin + 2 H+ (R07157, EC 1.2.7.4). Catalysed by anaerobic carbon-monoxide dehydrogenase catalytic subunit: cooS (R50_0939).
- L-Serine => 5,10-Methylenetetrahydromethanopterin. L-Serine + 5,6,7,8-Tetrahydromethanopterin <=> 5,10-Methylenetetrahydromethanopterin + Glycine + H2O (R09099, EC 2.1.2.1). Catalysed by glycine hydroxymethyltransferase: glyA.
- 2-Phospho-D-glycerate <=> 3-Phospho-D-glycerate (R01518, EC 5.4.2.12). Catalysed by 2,3-bisphosphoglycerate-independent phosphoglycerate mutase: pgm (R50_2221), gpmI (R50_2474).
- Pyruvate => Phosphoenolpyruvate. ATP + Pyruvate + H2O <=> AMP + Phosphoenolpyruvate + Orthophosphate (R00199, EC 2.7.9.2). Catalysed by pyruvate, water dikinase: pps (R50_0058).
- Formaldehyde => Formate. Formaldehyde + NAD+ + H2O <=> Formate + NADH + H+ (R00604, EC 1.2.1.46). Catalysed by glutathione-independent formaldehyde dehydrogenase: fdhA (R50_1893).

Name of this pathway: Methane metabolism - Candidatus Hydrogenisulfobacillus filiaventi
KEGG pathway hfv00680
Class: Metabolism > Energy metabolism

Methane is metabolized principally by methanotrophs and methanogens in the global carbon cycle. Methanotrophs consume methane as the only source of carbon, while methanogens produce methane as a metabolic byproduct. Methylotrophs, which are microorganisms that can obtain energy for growth by oxidizing one-carbon compounds, such as methanol and methane, are situated between methanotrophs and methanogens. Methanogens can obtain energy for growth by converting a limited number of substrates to methane under anaerobic conditions. Three types of methanogenic pathways are known: CO2 to methane, methanol to methane, and acetate to methane. Methanogens use 2-mercaptoethanesulfonate (CoM; coenzyme M) as the terminal methyl carrier in methanogenesis and have four enzymes for CoM biosynthesis. Coenzyme B-Coenzyme M heterodisulfide reductase (Hdr), requiring for the final reaction steps of methanogenic pathway, is divided into two types: cytoplasmic HdrABC in most methanogens and membrane-bound HdrED in Methanosarcina species. In methanotrophs and methyltrophs methane is oxidized to form formaldehyde, which is at the diverging point for further oxidation to CO2 for energy source and assimilation for biosynthesis. There are three pathways that convert formaldehyde to C2 or C3 compounds: serine pathway, ribulose monophosphate pathway, and xylulose monophosphate pathway. The first two pathways are found in prokaryotes and the third is found in yeast. As a special case of methylotrophs, various amines can be used as carbon sources in trimethylamine metabolism.
